L-tryptophan biosynthesis in Martinezella lusitana

Class: Amino-acid biosynthesis. Proteins placed by automatic annotation (unreviewed entries).

Sub-pathway: L-tryptophan from chorismate
Step 1 of 5: anthranilate synthase (EC 4.1.3.27). Genes: GA0061101_1194 (A0A1C3WWJ8), GR212_18025 (A0A6L9U7V8), GGD46_001518 (A0A7X0MB03)
  chorismate + L-glutamine = anthranilate + pyruvate + L-glutamate + H(+) [RHEA:21732]
Step 2 of 5: anthranilate phosphoribosyltransferase (EC 2.4.2.18). Genes: trpD (GA0061101_105313, A0A1C3VHY5), trpD (GR212_06975, A0A6L9U502), trpD (GGD46_006080, A0A7X0IXU5)
  N-(5-phospho-beta-D-ribosyl)anthranilate + diphosphate = 5-phospho-alpha-D-ribose 1-diphosphate + anthranilate [RHEA:11768]
Step 3 of 5: phosphoribosylanthranilate isomerase (EC 5.3.1.24). Genes: trpF (GA0061101_10239, A0A1C3UAS4), trpF (GR212_19625, A0A6L9UCC6), trpF (GR212_32230, A0A6L9UK29), trpF (GGD46_004166, A0A7X0IUG5), trpF (GGD46_002967, A0A7X0MCL4)
  N-(5-phospho-beta-D-ribosyl)anthranilate = 1-(2-carboxyphenylamino)-1-deoxy-D-ribulose 5-phosphate [RHEA:21540]
Step 4 of 5: indole-3-glycerol-phosphate synthase (EC 4.1.1.48). Genes: trpC (GA0061101_105314, A0A1C3VIC9), trpC (GR212_06970, A0A6L9U0B4), trpC (GGD46_006079, A0A7X0IXR4)
  1-(2-carboxyphenylamino)-1-deoxy-D-ribulose 5-phosphate + H(+) = (1S,2R)-1-C-(indol-3-yl)glycerol 3-phosphate + CO2 + H2O [RHEA:23476]
Step 5 of 5: tryptophan synthase (EC 4.2.1.20). Genes: trpA (GA0061101_10237, A0A1C3UAS1), trpB (GA0061101_10238, A0A1C3UAS9), trpB (GR212_32225, A0A6L9UFT9), trpA (GR212_32220, A0A6L9UI34), trpA (GGD46_002969, A0A7X0IR86), trpA (GGD46_006601, A0A7X0IY22), trpB (GGD46_002968, A0A7X0ME54)
  (1S,2R)-1-C-(indol-3-yl)glycerol 3-phosphate + L-serine = D-glyceraldehyde 3-phosphate + L-tryptophan + H2O [RHEA:10532]
